L-lysine biosynthesis via AAA pathway in Microbotryum intermedium

Class: Amino-acid biosynthesis. Proteins placed by automatic annotation (unreviewed entries).

Sub-pathway: L-alpha-aminoadipate from 2-oxoglutarate
Step 1 of 5: homocitrate synthase (EC 2.3.3.14). Genes: BQ2448_4893 (A0A238FHD0)
  acetyl-CoA + 2-oxoglutarate + H2O = (2R)-homocitrate + CoA + H(+) [RHEA:12929]
Step 3 of 5: homoaconitate hydratase (EC 4.2.1.36). Genes: BQ2448_4043 (A0A238FN52)
  (2R,3S)-homoisocitrate = cis-homoaconitate + H2O [RHEA:15485]

Sub-pathway: L-lysine from L-alpha-aminoadipate (fungal route)
Step 1 of 3: L-aminoadipate-semialdehyde dehydrogenase (EC 1.2.1.31); L-2-aminoadipate reductase (EC 1.2.1.95). Genes: BQ2448_274 (A0A238F801)
  (S)-2-amino-6-oxohexanoate + NAD(+) + H2O = L-2-aminoadipate + NADH + 2 H(+) [RHEA:12308]
  (S)-2-amino-6-oxohexanoate + AMP + diphosphate + NADP(+) = L-2-aminoadipate + NADPH + ATP + H(+) [RHEA:46936]
  (S)-2-amino-6-oxohexanoate + NADP(+) + H2O = L-2-aminoadipate + NADPH + 2 H(+) [RHEA:12304]
Step 3 of 3: saccharopine dehydrogenase (NAD(+), L-lysine-forming) (EC 1.5.1.7). Genes: BQ2448_3827 (A0A238FD00)
  L-saccharopine + NAD(+) + H2O = L-lysine + 2-oxoglutarate + NADH + H(+) [RHEA:12440]
